RNA biosynthesis > transcriptional regulation > NF-Y transcription factor complex > component NF-YB
Tripterygium wilfordii, MapMan bin assignment (PLAZA 5.0)

Identifier: 15.5.49.2
Parent bin: RNA biosynthesis > transcriptional regulation > NF-Y transcription factor complex

Genes assigned to this bin (16):
TWI74G0199, TWI38G1419, TWI63G1331, TWI53G1331, TWI74G1200, TWI59G0811, TWI36G1163, TWI63G0281, TWI38G1869, TWI53G1938, TWI38G0447, TWI36G1271, TWI18G0153, TWI39G0568, TWI09G0815, TWI23G0085
